Organism: Variibacter gotjawalensis. Proteins placed by automatic annotation (unreviewed entries).

Sub-pathway: adenosylcobalamin from cob(II)yrinate a,c-diamide
Step 2 of 7: corrinoid adenosyltransferase (EC 2.5.1.17). Genes: GJW-30_1_00513 (A0A0S3PPV1)
  2 cob(II)yrinate a,c diamide + reduced [electron-transfer flavoprotein] + 2 ATP = 2 adenosylcob(III)yrinate a,c-diamide + 2 triphosphate + oxidized [electron-transfer flavoprotein] + 3 H(+) [RHEA:11528]
  2 cob(II)alamin + reduced [electron-transfer flavoprotein] + 2 ATP = 2 adenosylcob(III)alamin + 2 triphosphate + oxidized [electron-transfer flavoprotein] + 3 H(+) [RHEA:28671]

Pathway: adenosylcobalamin biosynthesis (cofactor biosynthesis) in Variibacter gotjawalensis.
